Pathway: RNA degradation - Leptospira kobayashii
KEGG pathway lkb03018
Organism: Leptospira kobayashii (Prokaryotes > Bacteria > Spirochaetota > Leptospira)
Genes are placed on KEGG's reference pathway by orthology. The organism may not use every step.
Class: Genetic Information Processing > Folding, sorting and degradation

[Genes]
- LPTSP3_g34640: RNA pyrophosphohydrolase [K08311; EC 3.6.1.-]
- srmB (LPTSP3_g22870): DEAD/DEAH box helicase [K03732; EC 5.6.2.7]
- eno (LPTSP3_g18130): enolase [K01689; EC 4.2.1.11]
- pnp (LPTSP3_g15420): polyribonucleotide nucleotidyltransferase [K00962; EC 2.7.7.8]
- LPTSP3_g10530: DEAD/DEAH box family ATP-dependent RNA helicase [K11927; EC 5.6.2.7]
- vacB (LPTSP3_g00200): exoribonuclease II [K12573; EC 3.1.13.1]
- rhpA (LPTSP3_g36130): DEAD-box ATP-dependent RNA helicase RhpA [K05592; EC 5.6.2.7]
- recQ_1 (LPTSP3_g02650): ATP-dependent DNA helicase RecQ [K03654; EC 5.6.2.4]
- recQ_2 (LPTSP3_g22180): ATP-dependent DNA helicase RecQ [K03654; EC 5.6.2.4]
- rho (LPTSP3_g10170): transcription termination factor Rho [K03628]
- pfkA (LPTSP3_g38340): ATP-dependent 6-phosphofructokinase [K00850; EC 2.7.1.11]
- dnaK (LPTSP3_g35150): chaperone protein DnaK [K04043]
- groL (LPTSP3_g24050): 60 kDa chaperonin [K04077; EC 5.6.1.7]
- hfq (LPTSP3_g30760): RNA-binding protein Hfq [K03666]
- ppk (LPTSP3_g29760): polyphosphate kinase [K00937; EC 2.7.4.1]
- pcnB_2 (LPTSP3_g13320): poly(A) polymerase I [K00970; EC 2.7.7.19]
